Clusters of the STRING functional association network
Organism: Escherichia coli UMN026

Mixed, incl. Alpha/beta hydrolase family, and Dienelactone hydrolase family: ybfF, ypfH, yqiA, yqiB, yjfP
Mixed, incl. Flavodoxin-like, and 50S ribosomal protein L30e-like: yfiF, CAR14082.1, yfiP, yqcA, truC, yqcC
Sulfur relay system, and NUDIX hydrolase: tusE, ycfD, hflD, trmU, ymfB, ymfC, ycgL, yfaO, cysZ, tusB, tusC, tusD, tusA
Mixed, incl. NUDIX hydrolase, and RNA pseudouridylate synthase: ycfD, hflD, ymfB, ymfC, ycgL, yfaO, cysZ
DsrEFH-like, and TusA-like domain: tusE, trmU, tusB, tusC, tusD, tusA
Mostly uncharacterized, incl. Phage shock, and Cof family: yadD, yaeQ, prpR, cof, ybaO, mdlA, mdlB, ompT, ybiU, ybiV, yliG, ybjH, ybjI, ybjJ, ybjK, rmf, helD, minE, minD, minC, CAR12754.1, CAR12755.1, pspF, pspA, pspB, pspC, pspD, pspE, ycjX, ycjF, asr, purR, cspC, yobF, CAR13439.1, yodC, yedI, yedA, yehS, yfcH, yfiA, ygeV, ECUMN_3330, rpoN, aaeR, cspA, asnC, yigE
Mostly uncharacterized, incl. Phage shock, and Cof family: yadD, yaeQ, prpR, cof, ybaO, mdlA, mdlB, ompT, ybiU, ybiV, yliG, ybjH, ybjI, ybjJ, ybjK, rmf, helD, minE, minD, minC, pspF, pspA, pspB, pspC, pspD, pspE, ycjX, ycjF, asr, purR, cspC, yobF, yehS, yfcH, yfiA, ygeV, rpoN, aaeR, cspA, asnC
Mostly uncharacterized, incl. Cof family, and AsnC-type HTH domain: yadD, yaeQ, cof, ybaO, mdlA, mdlB, ompT, ybiU, ybiV, yliG, ybjH, ybjI, ybjJ, ybjK, rmf, helD, minE, minD, minC, asr, purR, cspC, yobF, yehS, yfcH, yfiA, aaeR, cspA, asnC
Mixed, incl. Regulation of cell cycle, and Ribosomal small subunit binding: yaeQ, ompT, ybjH, ybjI, ybjJ, ybjK, rmf, helD, minE, minD, minC, cspC, yobF, yehS, yfcH, yfiA, aaeR, cspA
Mixed, incl. Ribosomal small subunit binding, and AAA domain: yaeQ, ompT, ybjH, ybjI, ybjJ, ybjK, rmf, helD, cspC, yobF, yfcH, yfiA, aaeR
Mixed, incl. Ribosomal small subunit binding, and Stress response to acid chemical: yaeQ, ompT, rmf, cspC, yobF, yfiA
ATP synthesis: atpC, atpD, atpG, atpA, atpH, atpF, atpE, atpB
AsnC-type HTH domain, and Mtb iron assimilation by chelation: yadD, ybaO, mdlA, mdlB, asnC
Mixed, incl. Phage shock, and DNA binding HTH domain, Fis-type: prpR, pspF, pspA, pspB, pspC, pspD, pspE, ycjX, ycjF, ygeV, rpoN
Phage shock, and Regulation of cellular response to stress: pspA, pspB, pspC, pspD, pspE
Mixed, incl. Carboxylate/Amino Acid/Amine Transporter, and Transcriptional regulator MarR-type, conserved site: CAR13439.1, yodC, yedI, yedA, ECUMN_3330, yigE
Glutathione metabolism, and Disulfide oxidoreductase activity: pepD, bolA, copA, ybdK, dsbG, ahpC, ahpF, ybgH, ybgI, ybgJ, ybgK, ybgL, nei, yliJ, grxA, trxB, pepN, grxB, dsbB, chaC, tpx, gst, sodC, ydhD, sodB, btuE, katE, mrp, yfcF, bcp, pepB, trxC, gshA, dsbC, gshB, gss, yrbA, ggt, gor, grxC, yibN, trxA, dsbA-2, sodA, katG, oxyR, dipZ, pepA
Disulfide oxidoreductase activity, and Peroxidase: bolA, copA, dsbG, ahpC, ahpF, grxA, trxB, grxB, dsbB, tpx, sodC, ydhD, sodB, katE, mrp, bcp, trxC, dsbC, yrbA, grxC, yibN, trxA, dsbA-2, sodA, katG, oxyR, dipZ
Redox-active center, and Reactive oxygen species metabolic process: copA, dsbG, ahpC, ahpF, trxB, dsbB, tpx, sodC, sodB, katE, trxC, dsbC, trxA, dsbA-2, sodA, katG, oxyR, dipZ
Reactive oxygen species metabolic process, and Antioxidant: copA, ahpC, ahpF, tpx, sodC, sodB, katE, sodA, katG, oxyR
Hydrogen peroxide, and Peroxiredoxin, AhpC-type: ahpC, ahpF, katE, sodA, katG
Disulphide bond isomerase, DsbC/G, and Thioredoxin, conserved site: dsbG, dsbB, dsbC, dsbA-2, dipZ
Glutathione oxidoreductase activity, and BolA protein: bolA, grxA, grxB, ydhD, yrbA, grxC, yibN
Glutathione metabolism: pepD, ybdK, ybgH, ybgI, ybgJ, ybgK, ybgL, nei, yliJ, pepN, chaC, gst, btuE, yfcF, pepB, gshA, gshB, gss, ggt, gor, pepA
Glutathione metabolism: pepD, ybdK, yliJ, pepN, chaC, gst, btuE, yfcF, pepB, gshA, gshB, gss, ggt, gor, pepA
Peptidase M17, leucyl aminopeptidase, C-terminal, and Omega peptidase activity: pepD, pepN, pepB, ggt, pepA
Glutathione transferase activity, and Arachidonic acid metabolism: yliJ, gst, btuE, yfcF, gor
5-oxoprolinase (ATP-hydrolyzing) activity, and MutM-like, N-terminal: ybgI, ybgJ, ybgK, ybgL, nei
Mixed, incl. Iron-sulfur cluster assembly, and 2Fe-2S: djlA, yadR, hcr, hcp, ycbX, sufE, sufS, sufD, sufC, sufB, sufA, yeaQ, yoaG, yeaR, yeaW, yeaX, yfhJ, fdx, hscA, hscB, iscA, iscU, iscS, iscR, hmp, norR, norV, norW, ygbA, csdA, ygdK, ygdL, gntY, cyaY, yiiM, nsrR, ytfE
Iron-sulfur cluster assembly, and Cyclic threonylcarbamoyladenosine biosynthetic process: djlA, yadR, sufE, sufS, sufD, sufC, sufB, sufA, yfhJ, fdx, hscA, hscB, iscA, iscU, iscS, iscR, csdA, ygdK, ygdL, gntY, cyaY
Mixed, incl. Iron-sulfur cluster transfer complex, and [2Fe-2S] cluster assembly: yfhJ, fdx, hscA, hscB, iscA, iscU, iscS, iscR
Iron-sulfur cluster assembly complex, and Cysteine desulfurase, SufS: sufE, sufS, sufD, sufC, sufB, sufA
Mixed, incl. 2Fe-2S, and MOSC domain: hcr, hcp, ycbX, yeaW, yeaX, hmp, norR, norV, norW, ygbA, yiiM, nsrR, ytfE
Mixed, incl. Response to nitrosative stress, and Transcription regulator Rrf2: hcr, hcp, hmp, ygbA, nsrR, ytfE
Protein export, and mRNA processing: secA, yajC, secD, secF, era, rnc, lepB, lepA, ffh, secG, ftsY, secB, yidC, secE
Mixed, incl. Transition metal ion transport, and ABC transporter, TroCD-like: ykgM, fur, zitB, mntR, yccU, CAR12409.1, efeU, efeO, efeB, sitD, sitC, sitB, sitA, ydaN, yebN, znuA, znuC, znuB, yecI, ftn, yodA, mntH, yfeX, ygiE, zntR, yhdN, bfr, bfd, feoA, feoB, yhgG, yhgA, zntA, fieF, zur
Mixed, incl. Zinc ion transport, and ABC transporter, TroCD-like: ykgM, fur, zitB, mntR, yccU, sitD, sitC, sitB, sitA, ydaN, yebN, znuA, znuC, znuB, yodA, mntH, ygiE, zntR, yhdN, zntA, fieF, zur
Mixed, incl. ABC transporter, TroCD-like, and Adhesion lipoprotein: ykgM, fur, yccU, sitD, sitC, sitB, sitA, znuA, znuC, znuB, yodA, zur
Protein-transporting ATPase activity, and Protein carrier chaperone: yajC, secD, secF, secG, yidC, secE
ABC transporter, TroCD-like, and Adhesion lipoprotein: sitD, sitC, sitB, sitA, znuA, znuC, znuB
